A KEGG organism pathway
Organism: Bernardetia litoralis (Prokaryotes > Bacteria > Bacteroidota > Bernardetia)
The steps and any description are KEGG's general ones. This genome's genes are matched to them by orthology.

[Reactions]
  3-Oxo-OPC8-CoA => OPC6-CoA. OPC6-CoA + Acetyl-CoA <=> CoA + 3-Oxo-OPC8-CoA (R07891, EC 2.3.1.16). Catalysed by acetyl-CoA acyltransferase: Fleli_3466.
  3-Oxo-OPC6-CoA => OPC4-CoA. OPC4-CoA + Acetyl-CoA <=> CoA + 3-Oxo-OPC6-CoA (R07895, EC 2.3.1.16). Catalysed by acetyl-CoA acyltransferase: Fleli_3466.
  3-Oxo-OPC4-CoA => (+)-7-Isojasmonic acid CoA. (+)-7-Isojasmonic acid CoA + Acetyl-CoA <=> CoA + 3-Oxo-OPC4-CoA (R07899, EC 2.3.1.16). Catalysed by acetyl-CoA acyltransferase: Fleli_3466.

[Compounds on the reference map, across all species]
Phosphatidylcholine; (9S,13S,15Z)-12-Oxophyto-10,15-dienoate; (9Z,15Z)-(13S)-12,13-Epoxyoctadeca-9,11,15-trienoic acid; (9S,13S,15Z)-12-Oxo-10,11-dihydrophyto-15-enoate; 13(S)-HPOT; (9Z,12Z,15Z)-Octadecatrienoic acid; (-)-Jasmonic acid; 3-Hexenol; Methyl jasmonate; Stearidonic acid; Traumatic acid; Traumatin; 3-Hexenal; 12-Oxo-9(Z)-dodecenoic acid; 13(S)-HOT; (+)-7-Isojasmonic acid; (+)-7-Isomethyljasmonate; Etherolenic acid; Colnelenic acid; 9(S)-HPOT; 9-Oxononanoic acid; 3,6-Nonadienal; 9,10-EOT; 10-OPDA; 9(S)-HOT; OPC8-CoA; trans-2-Enoyl-OPC8-CoA; 3-Oxo-OPC8-CoA; OPC6-CoA; trans-2-Enoyl-OPC6-CoA; 3-Oxo-OPC6-CoA; OPC4-CoA; trans-2-Enoyl-OPC4-CoA; 3-Oxo-OPC4-CoA; (+)-7-Isojasmonic acid CoA; 2(R)-HPOT; 2(R)-HOT; Heptadecatrienal; Norlinolenic acid; Volicitin; 17-Hydroxylinolenic acid; (3Z)-Hex-3-en-1-yl acetate; 9-Hydroxy-12-oxo-10(E),15(Z)-octadecadienoic acid; 9-Hydroxy-12-oxo-15(Z)-octadecenoic acid

Name of this pathway: alpha-Linolenic acid metabolism - Bernardetia litoralis
KEGG pathway fli00592
Class: Metabolism > Lipid metabolism
